Pathway: Exopolysaccharide biosynthesis - Aliinostoc sp. HNIBRCY26
KEGG pathway alih00543
Organism: Aliinostoc sp. HNIBRCY26 (Prokaryotes > Bacteria > Cyanobacteriota > Aliinostoc)
Genes are placed on KEGG's reference pathway by orthology. The organism may not use every step.
Only part of this genome's gene assignments is listed here.
Class: Metabolism > Glycan biosynthesis and metabolism

[Genes]
hpsU (ACQFX9_19750): putative colanic acid biosynthesis acetyltransferase WcaF [K03818; EC 2.3.1.-]
